A KEGG organism pathway
Organism: Octopus bimaculoides (California two-spot octopus) (Eukaryotes > Animals > other Protostomes > Mollusks)
The steps and any description are KEGG's general ones. This genome's genes are matched to them by orthology.

## Reactions
Phenylpyruvate <=> L-Phenylalanine. L-Phenylalanine + 2-Oxoglutarate <=> Phenylpyruvate + L-Glutamate (R00694, EC 2.6.1.1, 2.6.1.5). Catalysed by tyrosine aminotransferase: 106871819; aspartate aminotransferase, cytoplasmic: 106871193; aspartate aminotransferase, mitochondrial: 106871279.
3-(4-Hydroxyphenyl)pyruvate <=> L-Tyrosine. L-Tyrosine + 2-Oxoglutarate <=> 3-(4-Hydroxyphenyl)pyruvate + L-Glutamate (R00734, EC 2.6.1.1, 2.6.1.5). Catalysed by tyrosine aminotransferase: 106871819; aspartate aminotransferase, cytoplasmic: 106871193; aspartate aminotransferase, mitochondrial: 106871279.
L-Phenylalanine => L-Tyrosine. Tetrahydrobiopterin + L-Phenylalanine + Oxygen <=> Dihydrobiopterin + L-Tyrosine + H2O (R01795, EC 1.14.16.1). Catalysed by phenylalanine-4-hydroxylase: 106880309.

The pathway described above: Phenylalanine, tyrosine and tryptophan biosynthesis - Octopus bimaculoides (California two-spot octopus)
KEGG pathway obi00400
Class: Metabolism > Amino acid metabolism
